AGORA2 Edwardsiella tarda FL95 01: Pyruvate metabolism
Organism: Edwardsiella tarda FL95 01
19 reactions and 32 genes.

reaction | equation | compartment | EC | gene rule | PMID
aldehyde dehydrogenase (aminoacetaldehyde, nad[c]) | Aminoacetaldehyde + H2O + NAD+ ⇌ Glycine + 2 H+ + NADH | cytosol | 1.2.1.3 | Edwardsiella_tarda_FL95_01__.RAST.CDS.1484 or Edwardsiella_tarda_FL95_01__.RAST.CDS.352 | -
2-Oxogluterate synthase | CO2 + NADH + Succinyl-CoA → 2-Oxoglutarate + CoA + NAD+ | cytosol | 1.2.4.2, 1.8.1.4, 2.3.1.61 | Edwardsiella_tarda_FL95_01__.RAST.CDS.877 or Edwardsiella_tarda_FL95_01__.RAST.CDS.878 | -
alcohol dehydrogenase (glycerol) | D-Glyceraldehyde + H+ + NADH ⇌ Glycerol + NAD+ | cytosol | 1.1.1.1 | Edwardsiella_tarda_FL95_01__.RAST.CDS.2548 or Edwardsiella_tarda_FL95_01__.RAST.CDS.1946 | -
Malic Enzyme (NADP) | L-malate + NADP+ → CO2 + NADPH + Pyruvate | cytosol | 1.1.1.40 | Edwardsiella_tarda_FL95_01__.RAST.CDS.2288 | -
D-Lactate Dehydrogenase | D-lactate + NAD+ ⇌ H+ + NADH + Pyruvate | cytosol | 1.1.1.28 | Edwardsiella_tarda_FL95_01__.RAST.CDS.1743 or Edwardsiella_tarda_FL95_01__.RAST.CDS.2357 | -
pyruvate formate lyase | CoA + Pyruvate → Acetyl-CoA + Formate | cytosol | 2.3.1.54 | (Edwardsiella_tarda_FL95_01__.RAST.CDS.2490 or Edwardsiella_tarda_FL95_01__.RAST.CDS.1247 or Edwardsiella_tarda_FL95_01__.RAST.CDS.713 or Edwardsiella_tarda_FL95_01__.RAST.CDS.1380 or Edwardsiella_tarda_FL95_01__.RAST.CDS.2852) or (Edwardsiella_tarda_FL95_01__.RAST.CDS.1246 or Edwardsiella_tarda_FL95_01__.RAST.CDS.2851 or Edwardsiella_tarda_FL95_01__.RAST.CDS.1381) | -
acetaldehyde dehydrogenase (acetylating) | Acetaldehyde + CoA + NAD+ ⇌ Acetyl-CoA + H+ + NADH | cytosol | 1.2.1.10 | Edwardsiella_tarda_FL95_01__.RAST.CDS.1946 | -
Acetyl-CoA:carbon-dioxide ligase (ADP-forming) | Acetyl-CoA + Carboxybiotin-carboxyl-carrier protein → Holocarboxylase (biotin covalent bound to Lys residue of apoC) + Malonyl-CoA | cytosol | 6.4.1.2 | Edwardsiella_tarda_FL95_01__.RAST.CDS.2564 and Edwardsiella_tarda_FL95_01__.RAST.CDS.1005 | -
Pyruvate-flavodoxin oxidoreductase (EC 1.2.7.-) | Acetyl-CoA + CO2 + Reduced ferredoxin ⇌ CoA + Oxidized ferredoxin + H+ + Pyruvate | cytosol | 1.2.7.1 | Edwardsiella_tarda_FL95_01__.RAST.CDS.1749 or Edwardsiella_tarda_FL95_01__.RAST.CDS.955 | -
pyruvate decarboxylase | H+ + Pyruvate → Acetaldehyde + CO2 | cytosol | 4.1.1.1 | Edwardsiella_tarda_FL95_01__.RAST.CDS.2983 or Edwardsiella_tarda_FL95_01__.RAST.CDS.2989 | -
phosphotransacetylase | Acetyl-CoA + phosphate ⇌ Acetyl phosphate + CoA | cytosol | 2.3.1.8 | Edwardsiella_tarda_FL95_01__.RAST.CDS.1020 | -
acetate kinase | Acetate + ATP ⇌ Acetyl phosphate + ADP | cytosol | 2.7.2.1 | Edwardsiella_tarda_FL95_01__.RAST.CDS.2491 or Edwardsiella_tarda_FL95_01__.RAST.CDS.1021 | -
acylphosphatase (2) | Acetyl phosphate + H2O → Acetate + H+ + phosphate | cytosol | 3.6.1.7 | Edwardsiella_tarda_FL95_01__.RAST.CDS.2150 | -
Methylglyoxal Synthase | Dihydroxyacetone phosphate → methylglyoxal + phosphate | cytosol | 4.2.3.3 | Edwardsiella_tarda_FL95_01__.RAST.CDS.2155 | -
Lactoylglutathione Lyase | Reduced glutathione + methylglyoxal → (R)-S-lactoylglutathionate(1-) | cytosol | 4.4.1.5 | Edwardsiella_tarda_FL95_01__.RAST.CDS.1671 or Edwardsiella_tarda_FL95_01__.RAST.CDS.1554 | -
Hydroxyacylglutathione Hydrolase | H2O + (R)-S-lactoylglutathionate(1-) → Reduced glutathione + H+ + D-lactate | cytosol | 3.1.2.6 | Edwardsiella_tarda_FL95_01__.RAST.CDS.631 | -
D-Lactate dehydrogenase irreversible | 2 Ferricytochrome c + D-lactate → 2 Ferrocytochrome C + 2 H+ + Pyruvate | cytosol | 1.1.2.4, 1.1.2.5 | Edwardsiella_tarda_FL95_01__.RAST.CDS.2357 or Edwardsiella_tarda_FL95_01__.RAST.CDS.1743 | -
D-lactate dehydrogenase | D-lactate + Ubiquinone-8 → Pyruvate + Ubiquinol-8 | cytosol | 1.1.2.4 | Edwardsiella_tarda_FL95_01__.RAST.CDS.1743 or Edwardsiella_tarda_FL95_01__.RAST.CDS.2357 | -
phosphoenolpyruvate carboxylase, reversible | H+ + Oxaloacetate + phosphate ⇌ CO2 + H2O + Phosphoenolpyruvate | cytosol | 4.1.1.31 | Edwardsiella_tarda_FL95_01__.RAST.CDS.3244 | -